Organism: Candidatus Nitricoxidivorans perseverans, genome GCA_030246985.1 (Betaproteobacteria); 33 of 33 orthologous groups of one pathway present.

- RplA, Ribosomal protein L1 (COG0081): OHM77_11565 (WIM05311.1, 235 aa)
- RplB, Ribosomal protein L2 (COG0090): OHM77_11630 (WIM05324.1, 275 aa)
- RplC, Ribosomal protein L3 (COG0087): OHM77_11615 (WIM05321.1, 220 aa)
- RplD, Ribosomal protein L4 (COG0088): OHM77_11620 (WIM05322.1, 206 aa)
- RplE, Ribosomal protein L5 (COG0094): OHM77_11675 (WIM05333.1, 179 aa)
- RplF, Ribosomal protein L6P/L9E (COG0097): OHM77_11690 (WIM05336.1, 177 aa)
- RplI, Ribosomal protein L9 (COG0359): OHM77_01485 (WIM05991.1, 149 aa)
- RplJ, Ribosomal protein L10 (COG0244): OHM77_11570 (WIM05312.1, 174 aa)
- RplK, Ribosomal protein L11 (COG0080): OHM77_11560 (WIM05310.1, 143 aa)
- RplL, Ribosomal protein L7/L12 (COG0222): OHM77_11575 (WIM05313.1, 124 aa)
- RplM, Ribosomal protein L13 (COG0102): OHM77_11120 (WIM05239.1, 142 aa)
- RplN, Ribosomal protein L14 (COG0093): OHM77_11665 (WIM05331.1, 122 aa)
- RplO, Ribosomal protein L15 (COG0200): OHM77_11710 (WIM05338.1, 149 aa)
- RplP, Ribosomal protein L16/L10AE (COG0197): OHM77_11650 (WIM05328.1, 137 aa)
- RplQ, Ribosomal protein L17 (COG0203): OHM77_11750 (WIM05345.1, 131 aa)
- RplR, Ribosomal protein L18 (COG0256): OHM77_11695 (WIM07078.1, 117 aa)
- RplS, Ribosomal protein L19 (COG0335): OHM77_12705 (WIM05523.1, 120 aa)
- RplT, Ribosomal protein L20 (COG0292): OHM77_13465 (WIM05661.1, 119 aa)
- RplU, Ribosomal protein L21 (COG0261): OHM77_11205 (WIM05251.1, 107 aa)
- RplV, Ribosomal protein L22 (COG0091): OHM77_11640 (WIM05326.1, 109 aa)
- RplW, Ribosomal protein L23 (COG0089): OHM77_11625 (WIM05323.1, 104 aa)
- RplX, Ribosomal protein L24 (COG0198): OHM77_11670 (WIM05332.1, 105 aa)
- RplY, Ribosomal protein L25 (general stress protein Ctc) (COG1825): OHM77_08510 (WIM04741.1, 224 aa)
- RpmA, Ribosomal protein L27 (COG0211): OHM77_11200 (WIM05250.1, 87 aa)
- RpmB, Ribosomal protein L28 (COG0227): OHM77_05760 (WIM06770.1, 78 aa)
- RpmC, Ribosomal protein L29 (COG0255): OHM77_11655 (WIM05329.1, 64 aa)
- RpmD, Ribosomal protein L30/L7E (COG1841): OHM77_11705 (WIM07079.1, 61 aa)
- RpmE, Ribosomal protein L31 (COG0254): OHM77_04895 (WIM06606.1, 70 aa)
- RpmF, Ribosomal protein L32 (COG0333): OHM77_03360 (WIM06339.1, 59 aa)
- RpmG, Ribosomal protein L33 (COG0267): OHM77_05765 (WIM06771.1, 55 aa)
- RpmH, Ribosomal protein L34 (COG0230): OHM77_09225 (WIM04882.1, 44 aa)
- RpmI, Ribosomal protein L35 (COG0291): OHM77_13460 (WIM05660.1, 65 aa)
- RpmJ, Ribosomal protein L36 (COG0257): OHM77_11725 (WIM05340.1, 37 aa)

Pathway or system: Ribosome 50S subunit.
